Organism: Pontibacter ummariensis. Proteins placed by automatic annotation (unreviewed entries).

Sub-pathway: L-leucine from 3-methyl-2-oxobutanoate
Step 2 of 4: 3-isopropylmalate dehydratase (EC 4.2.1.33). Genes: leuC (SAMN06296052_10898, A0A239FAW9), leuD (SAMN06296052_10897, A0A239FAX5)
  (2R,3S)-3-isopropylmalate = (2S)-2-isopropylmalate [RHEA:32287]
Step 3 of 4: 3-isopropylmalate dehydrogenase (EC 1.1.1.85). Genes: leuB (SAMN06296052_10896, A0A239FCW8)
  (2R,3S)-3-isopropylmalate + NAD(+) = 4-methyl-2-oxopentanoate + CO2 + NADH [RHEA:32271]
Step 4 of 4: branched-chain-amino-acid transaminase (EC 2.6.1.42). Genes: SAMN06296052_10637 (A0A239E8I3)
  L-isoleucine + 2-oxoglutarate = (S)-3-methyl-2-oxopentanoate + L-glutamate [RHEA:24801]
  L-valine + 2-oxoglutarate = 3-methyl-2-oxobutanoate + L-glutamate [RHEA:24813]
  L-leucine + 2-oxoglutarate = 4-methyl-2-oxopentanoate + L-glutamate [RHEA:18321]

Pathway: L-leucine biosynthesis (amino-acid biosynthesis) in Pontibacter ummariensis.
